A KEGG organism pathway
Organism: Shewanella halifaxensis (Prokaryotes > Bacteria > other Gammaproteobacteria > Shewanella)
The steps and any description are KEGG's general ones. This genome's genes are matched to them by orthology.

Reaction sequence 1:
Step 1: 5-Phospho-alpha-D-ribose 1-diphosphate <=> 1-(5-Phospho-D-ribosyl)-ATP. 1-(5-Phospho-D-ribosyl)-ATP + Diphosphate <=> ATP + 5-Phospho-alpha-D-ribose 1-diphosphate (R01071, EC 2.4.2.17). Catalysed by ATP phosphoribosyltransferase: Shal_1824.
Step 2: 1-(5-Phospho-D-ribosyl)-ATP => Phosphoribosyl-AMP. 1-(5-Phospho-D-ribosyl)-ATP + H2O <=> Phosphoribosyl-AMP + Diphosphate (R04035, EC 3.6.1.31). Catalysed by phosphoribosyl-AMP cyclohydrolase / phosphoribosyl-ATP pyrophosphohydrolase: Shal_1817.
Step 3: Phosphoribosyl-AMP => 5-(5-Phospho-D-ribosylaminoformimino)-1-(5-phosphoribosyl)-imidazole-4-carboxamide. Phosphoribosyl-AMP + H2O <=> 5-(5-Phospho-D-ribosylaminoformimino)-1-(5-phosphoribosyl)-imidazole-4-carboxamide (R04037, EC 3.5.4.19). Catalysed by phosphoribosyl-AMP cyclohydrolase / phosphoribosyl-ATP pyrophosphohydrolase: Shal_1817.
Step 4: 5-(5-Phospho-D-ribosylaminoformimino)-1-(5-phosphoribosyl)-imidazole-4-carboxamide <=> N-(5'-Phospho-D-1'-ribulosylformimino)-5-amino-1-(5''-phospho-D-ribosyl)-4-imidazolecarboxamide (R04640, EC 5.3.1.16). Catalysed by phosphoribosylformimino-5-aminoimidazole carboxamide ribotide isomerase: Shal_1819.
Step 5: N-(5'-Phospho-D-1'-ribulosylformimino)-5-amino-1-(5''-phospho-D-ribosyl)-4-imidazolecarboxamide => D-erythro-1-(Imidazol-4-yl)glycerol 3-phosphate. N-(5'-Phospho-D-1'-ribulosylformimino)-5-amino-1-(5''-phospho-D-ribosyl)-4-imidazolecarboxamide + L-Glutamine <=> D-erythro-1-(Imidazol-4-yl)glycerol 3-phosphate + 1-(5'-Phosphoribosyl)-5-amino-4-imidazolecarboxamide + L-Glutamate (R04558, EC 4.3.2.10). Catalysed by imidazole glycerol-phosphate synthase subunit HisF: Shal_1818; imidazole glycerol-phosphate synthase subunit HisH: Shal_1820.
Step 6: D-erythro-1-(Imidazol-4-yl)glycerol 3-phosphate => 3-(Imidazol-4-yl)-2-oxopropyl phosphate. D-erythro-1-(Imidazol-4-yl)glycerol 3-phosphate <=> 3-(Imidazol-4-yl)-2-oxopropyl phosphate + H2O (R03457, EC 4.2.1.19). Catalysed by imidazoleglycerol-phosphate dehydratase / histidinol-phosphatase: Shal_1821.
Step 7: 3-(Imidazol-4-yl)-2-oxopropyl phosphate <=> L-Histidinol phosphate. L-Histidinol phosphate + 2-Oxoglutarate <=> 3-(Imidazol-4-yl)-2-oxopropyl phosphate + L-Glutamate (R03243, EC 2.6.1.9). Catalysed by histidinol-phosphate aminotransferase: Shal_3744, Shal_1822.
Step 8: L-Histidinol phosphate => L-Histidinol. L-Histidinol phosphate + H2O <=> L-Histidinol + Orthophosphate (R03013, EC 3.1.3.15). Catalysed by imidazoleglycerol-phosphate dehydratase / histidinol-phosphatase: Shal_1821.
Step 9: L-Histidinol => L-Histidinal. L-Histidinol + NAD+ <=> L-Histidinal + NADH + H+ (R03012, EC 1.1.1.23). Catalysed by histidinol dehydrogenase: Shal_1823.
Step 10: L-Histidinal => L-Histidine. L-Histidinal + H2O + NAD+ <=> L-Histidine + NADH + H+ (R01163, EC 1.1.1.23). Catalysed by histidinol dehydrogenase: Shal_1823.

Reaction sequence 2 (genes listed for only part of it):
Step 1: L-Histidine => Urocanate. L-Histidine <=> Urocanate + Ammonia (R01168, EC 4.3.1.3). Catalysed by histidine ammonia-lyase: Shal_0375, Shal_3448, Shal_0074, Shal_3952.
Step 2: Urocanate => 4-Imidazolone-5-propanoate. 4-Imidazolone-5-propanoate <=> Urocanate + H2O (R02914, EC 4.2.1.49). Catalysed by urocanate hydratase: Shal_0073.
Step 3: 4-Imidazolone-5-propanoate => N-Formimino-L-glutamate. 4-Imidazolone-5-propanoate + H2O <=> N-Formimino-L-glutamate (R02288, EC 3.5.2.7). Catalysed by imidazolonepropionase: Shal_0071.
Step 4: N-Formimino-L-glutamate => N-Formyl-L-glutamate. Reaction R02286. No gene is listed for this step.
Step 5: N-Formyl-L-glutamate => L-Glutamate. Reaction R00525. No gene is listed for this step.
* Alternative to steps 4-5: N-Formimino-L-glutamate => L-Glutamate. N-Formimino-L-glutamate + H2O <=> L-Glutamate + Formamide (R02285, EC 3.5.3.8). Catalysed by formiminoglutamase: Shal_3878.

Further reactions:
* Urocanate => Dihydrourocanate. Dihydrourocanate + Acceptor <=> Urocanate + Reduced acceptor (R10330, EC 1.3.99.33). Catalysed by urocanate reductase: Shal_2847.

This pathway is Histidine metabolism - Shewanella halifaxensis.
KEGG pathway shl00340
Class: Metabolism > Amino acid metabolism

Modules complete in this genome:
* Histidine biosynthesis, PRPP => histidine (M00026)
* Histidine degradation, histidine => N-formiminoglutamate => glutamate (M00045)
